Starch and sucrose metabolism in Cyanidioschyzon merolae strain 10D
Subsystem of Path2Models BMID000000141432, a genome-scale metabolic model of Cyanidioschyzon merolae strain 10D. It holds 15 reactions and 21 genes.
The model assigns no subsystems; reactions are grouped by the KEGG pathway of their KEGG reaction, so a group may be only a fragment of its pathway. Arrows are two-way because the pipeline did not curate directions.

1. alpha-D-Glucose 6-phosphate ketol-isomerase, EC 5.3.1.9
   beta-D-fructofuranose 6-phosphate(2-) <-> alpha-D-glucose 6-phosphate(2-)  (intracellular)
   Genes: CYME_CMO124C or CYME_CMT497C

2. alpha-D-Glucose 1-phosphate 1,6-phosphomutase, EC 5.4.2.10, 5.4.2.2, 5.4.2.5, 5.4.2.6, 5.4.2.8
   alpha-D-glucose 6-phosphate(2-) <-> alpha-D-glucose 1-phosphate(2-)  (intracellular)
   Genes: CYME_CMJ272C or CYME_CMT285C

3. UTP:alpha-D-glucose-1-phosphate uridylyltransferase, EC 2.7.7.9
   H(+) + diphosphate(3-) + UDP-D-glucose(2-) <-> H(+) + UTP (3-) + alpha-D-glucose 1-phosphate(2-)  (intracellular)
   Genes: CYME_CMS159C

4. 1,4-alpha-D-Glucan:orthophosphate alpha-D-glucosyltransferase, EC 2.4.1.1
   linear maltodextrin + alpha-D-glucose 1-phosphate(2-) <-> starch + phosphate  (intracellular)
   Genes: CYME_CMD184C

5. 1,4-alpha-D-Glucan:1,4-alpha-D-glucan 6-alpha-D-(1,4-alpha-D-glucano)-transferase, EC 2.4.1.18
   linear maltodextrin <-> starch  (intracellular)
   Genes: CMH144C

6. ATP:alpha-D-glucose 6-phosphotransferase, EC 2.7.1.1, 2.7.1.2
   H(+) + alpha-D-glucose 6-phosphate(2-) + ADP <-> ATP + alpha-D-glucose  (intracellular)
   Genes: CMO276C

7. maltose glucohydrolase, EC 3.2.1.20
   maltose + H2O <-> 2 alpha-D-glucose  (intracellular)
   Genes: CYME_CMP352C or CYME_CMT204C

8. alpha-D-Glucose 6-phosphate phosphohydrolase, EC 3.1.3.9
   H2O + alpha-D-glucose 6-phosphate(2-) <-> phosphate + alpha-D-glucose  (intracellular)
   Genes: CMO276C

9. UDPglucose:D-glucose-6-phosphate 1-alpha-D-glucosyltransferase, EC 2.4.1.15
   H(+) + UDP + alpha,alpha-trehalose 6-phosphate(2-) <-> alpha-D-glucose 6-phosphate(2-) + UDP-D-glucose(2-)  (intracellular)
   Genes: CYME_CMI293C or CYME_CMO053C or CYME_CMP219C or CYME_CMS178C

10. UDP-glucose:NAD+ 6-oxidoreductase, EC 1.1.1.22
   H2O + UDP-D-glucose(2-) + 2 NAD(+) <-> 3 H(+) + 2 NADH(2-) + UDP-alpha-D-glucuronate(3-)  (intracellular)
   Genes: CYME_CMB031C or CYME_CMT471C

11. UDP-glucuronate 4-epimerase, EC 5.1.3.6
   UDP-alpha-D-galacturonate <-> UDP-alpha-D-glucuronate(3-)  (intracellular)
   Genes: CYME_CMR075C

12. ATP:D-fructose 6-phosphotransferase, EC 2.7.1.1, 2.7.1.4
   H(+) + ADP + beta-D-fructofuranose 6-phosphate(2-) <-> beta-D-fructofuranose + ATP  (intracellular)
   Genes: CYME_CMG166C

13. Trehalose-6-phosphate phosphohydrolase, EC 3.1.3.12
   H2O + alpha,alpha-trehalose 6-phosphate(2-) <-> alpha,alpha-trehalose + phosphate  (intracellular)
   Genes: CYME_CMI293C or CYME_CMO053C or CYME_CMP219C or CYME_CMQ148C or CYME_CMS178C

14. alpha,alpha-trehalose glucohydrolase, EC 3.2.1.28
   alpha,alpha-trehalose + H2O <-> 2 D-glucopyranose  (intracellular)
   Genes: CYME_CMH100C or CYME_CMN097C

15. 1,4-alpha-D-Glucan:1,4-alpha-D-glucan 4-alpha-D-glycosyltransferase, EC 2.4.1.25
   maltose <-> D-glucopyranose + linear maltodextrin  (intracellular)
   Genes: CYME_CMP352C or CYME_CMT204C

Genes: CYME_CMO124C, CYME_CMT497C, CYME_CMJ272C, CYME_CMT285C, CMO276C, CYME_CMS159C, CYME_CMB031C, CYME_CMT471C, CYME_CMG166C, CYME_CMR075C, CYME_CMI293C, CYME_CMO053C, CYME_CMP219C, CYME_CMS178C, CMH144C, CYME_CMQ148C, CYME_CMH100C, CYME_CMN097C, CYME_CMD184C, CYME_CMP352C, CYME_CMT204C